Pathway: RNA degradation - Arachidicoccus ginsenosidimutans
KEGG pathway arb03018
Organism: Arachidicoccus ginsenosidimutans (Prokaryotes > Bacteria > Bacteroidota > Arachidicoccus)
Genes are placed on KEGG's reference pathway by orthology. The organism may not use every step.
Only part of this genome's gene assignments is listed here.
Class: Genetic Information Processing > Folding, sorting and degradation

The correct processing, quality control and turnover of cellular RNA molecules are critical to many aspects in the expression of genetic information. In eukaryotes, two major pathways of mRNA decay exist and both pathways are initiated by poly(A) shortening of the mRNA. In the 5' to 3' pathway, this is followed by decapping which then permits the 5' to 3' exonucleolytic degradation of transcripts. In the 3' to 5' pathway, the exosome, a large multisubunit complex, plays a key role. The exosome exists in archaeal cells, too. In bacteria, endoribonuclease E, a key enzyme involved in RNA decay and processing, organizes a protein complex called degradosome. RNase E or R interacts with the phosphate-dependent exoribonuclease polynucleotide phosphorylase, DEAD-box helicases, and additional factors in the RNA-degrading complex.

Genes:
A9P82_07515: 6-phosphofructokinase [K00850; EC 2.7.1.11]
A9P82_03530: polyphosphate kinase 1 [K00937; EC 2.7.4.1]
A9P82_05025: phosphopyruvate hydratase [K01689; EC 4.2.1.11]
A9P82_06400: phosphopyruvate hydratase [K01689; EC 4.2.1.11]
A9P82_03280: ATP-dependent DNA helicase RecQ [K03654; EC 5.6.2.4]
A9P82_07610: recombinase RecQ [K03654; EC 5.6.2.4]
A9P82_00595: DEAD\/DEAH box helicase [K05592; EC 5.6.2.7]
A9P82_03245: ribonuclease R [K12573; EC 3.1.13.1]
